MapMan bin: Redox homeostasis > singlet oxygen-induced signalling > regulatory protein (MBS)
Species: Lotus japonicus
Database: MapMan bin assignment (MapMan store resource 543)
Identifier: 10.8.4
Parent bin: Redox homeostasis > singlet oxygen-induced signalling

Genes assigned to this bin (1):
- lotjagi1g1v0485200
